A KEGG organism pathway
Organism: Sphingomonas lacunae (Prokaryotes > Bacteria > Alphaproteobacteria > Sphingomonas)
Genes are placed on KEGG's reference pathway by orthology. The organism may not use every step.

[Reaction sequence 1]
(1) Phosphoenolpyruvate + D-Erythrose 4-phosphate => 2-Dehydro-3-deoxy-D-arabino-heptonate 7-phosphate. Phosphoenolpyruvate + D-Erythrose 4-phosphate + H2O <=> 2-Dehydro-3-deoxy-D-arabino-heptonate 7-phosphate + Orthophosphate (R01826, EC 2.5.1.54). Catalysed by 3-deoxy-7-phosphoheptulonate synthase: GV829_01425.
(2) 2-Dehydro-3-deoxy-D-arabino-heptonate 7-phosphate => 3-Dehydroquinate. 2-Dehydro-3-deoxy-D-arabino-heptonate 7-phosphate <=> 3-Dehydroquinate + Orthophosphate (R03083, EC 4.2.3.4). Catalysed by 3-dehydroquinate synthase: GV829_08175.
(3) 3-Dehydroquinate <=> 3-Dehydroshikimate. 3-Dehydroquinate <=> 3-Dehydroshikimate + H2O (R03084, EC 4.2.1.10). Catalysed by 3-dehydroquinate dehydratase II: GV829_02020.
(4) 3-Dehydroshikimate <=> Shikimate. Shikimate + NADP+ <=> 3-Dehydroshikimate + NADPH + H+ (R02413, EC 1.1.1.25). Catalysed by shikimate dehydrogenase: GV829_04890.
(5) Shikimate => Shikimate 3-phosphate. ATP + Shikimate <=> ADP + Shikimate 3-phosphate (R02412, EC 2.7.1.71). Catalysed by shikimate kinase: GV829_08180.
(6) Shikimate 3-phosphate <=> 5-O-(1-Carboxyvinyl)-3-phosphoshikimate. Phosphoenolpyruvate + Shikimate 3-phosphate <=> Orthophosphate + 5-O-(1-Carboxyvinyl)-3-phosphoshikimate (R03460, EC 2.5.1.19). Catalysed by 3-phosphoshikimate 1-carboxyvinyltransferase: aroA (GV829_08340).
(7) 5-O-(1-Carboxyvinyl)-3-phosphoshikimate => Chorismate. 5-O-(1-Carboxyvinyl)-3-phosphoshikimate <=> Chorismate + Orthophosphate (R01714, EC 4.2.3.5). Catalysed by chorismate synthase: aroC (GV829_02610).

[Reaction sequence 2]
(1) Chorismate => Anthranilate. Chorismate + Ammonia <=> Anthranilate + Pyruvate + H2O (R00985, EC 4.1.3.27). Catalysed by anthranilate synthase component I: GV829_10545; anthranilate synthase component II: GV829_10530. Alternatively: Chorismate + L-Glutamine <=> Anthranilate + Pyruvate + L-Glutamate (R00986, EC 4.1.3.27). Catalysed by anthranilate synthase component I: GV829_10545; anthranilate synthase component II: GV829_10530.
(2) Anthranilate <=> N-(5-Phospho-D-ribosyl)anthranilate. N-(5-Phospho-D-ribosyl)anthranilate + Diphosphate <=> Anthranilate + 5-Phospho-alpha-D-ribose 1-diphosphate (R01073, EC 2.4.2.18). Catalysed by anthranilate phosphoribosyltransferase: trpD (GV829_10525).
(3) N-(5-Phospho-D-ribosyl)anthranilate <=> 1-(2-Carboxyphenylamino)-1-deoxy-D-ribulose 5-phosphate (R03509, EC 5.3.1.24). Catalysed by phosphoribosylanthranilate isomerase: GV829_10655.
(4) 1-(2-Carboxyphenylamino)-1-deoxy-D-ribulose 5-phosphate <=> Indoleglycerol phosphate. 1-(2-Carboxyphenylamino)-1-deoxy-D-ribulose 5-phosphate <=> Indoleglycerol phosphate + CO2 + H2O (R03508, EC 4.1.1.48). Catalysed by indole-3-glycerol phosphate synthase: trpC (GV829_10515).
(5) Indoleglycerol phosphate <=> L-Tryptophan. L-Serine + Indoleglycerol phosphate <=> L-Tryptophan + D-Glyceraldehyde 3-phosphate + H2O (R02722, EC 4.2.1.20). Catalysed by tryptophan synthase alpha chain: GV829_10645; tryptophan synthase beta chain: trpB (GV829_10650).

[Reaction sequence 3]
(1) Chorismate <=> Prephenate (R01715, EC 5.4.99.5). Catalysed by chorismate mutase: GV829_09910.
(2) Prephenate => Phenylpyruvate. Prephenate <=> Phenylpyruvate + H2O + CO2 (R01373, EC 4.2.1.51). Catalysed by prephenate dehydratase: GV829_06300.
(3) Phenylpyruvate <=> L-Phenylalanine. L-Phenylalanine + 2-Oxoglutarate <=> Phenylpyruvate + L-Glutamate (R00694, EC 2.6.1.1, 2.6.1.9). Catalysed by aspartate aminotransferase: GV829_06385; histidinol-phosphate aminotransferase: GV829_04755.

[Further reactions]
* 3-(4-Hydroxyphenyl)pyruvate <=> L-Tyrosine. L-Tyrosine + 2-Oxoglutarate <=> 3-(4-Hydroxyphenyl)pyruvate + L-Glutamate (R00734, EC 2.6.1.1, 2.6.1.9). Catalysed by aspartate aminotransferase: GV829_06385; histidinol-phosphate aminotransferase: GV829_04755.
* L-Arogenate => L-Phenylalanine. L-Arogenate <=> L-Phenylalanine + H2O + CO2 (R00691, EC 4.2.1.51). Catalysed by prephenate dehydratase: GV829_06300.
* Indoleglycerol phosphate <=> Indole. Indoleglycerol phosphate <=> Indole + D-Glyceraldehyde 3-phosphate (R02340, EC 4.2.1.20). Catalysed by tryptophan synthase alpha chain: GV829_10645; tryptophan synthase beta chain: trpB.
* Indole => L-Tryptophan. L-Serine + Indole <=> L-Tryptophan + H2O (R00674, EC 4.2.1.20). Catalysed by tryptophan synthase alpha chain: GV829_10645; tryptophan synthase beta chain: trpB.
* L-Phenylalanine => L-Tyrosine. Tetrahydrobiopterin + L-Phenylalanine + Oxygen <=> Dihydrobiopterin + L-Tyrosine + H2O (R01795, EC 1.14.16.1). Catalysed by phenylalanine-4-hydroxylase: GV829_13950.

This pathway is Phenylalanine, tyrosine and tryptophan biosynthesis - Sphingomonas lacunae.
KEGG pathway slan00400
Class: Metabolism > Amino acid metabolism

[Modules complete in this genome]
* Shikimate pathway, phosphoenolpyruvate + erythrose-4P => chorismate (M00022)
* Tryptophan biosynthesis, chorismate => tryptophan (M00023)
